A KEGG organism pathway
Organism: Cryptotermes secundus (drywood termite) (Eukaryotes > Animals > Insects > other Insecta)
Projected from a reference pathway through KEGG orthologs, so not all of it need apply to this organism.

Reaction sequence 1
1. Pyruvate + Thiamin diphosphate => 2-(alpha-Hydroxyethyl)thiamine diphosphate. Pyruvate + Thiamin diphosphate <=> 2-(alpha-Hydroxyethyl)thiamine diphosphate + CO2 (R00014, EC 1.2.4.1). Catalysed by pyruvate dehydrogenase E1 component subunit alpha: 111870298, 111872189; pyruvate dehydrogenase E1 component subunit beta: Pdhb (111873187).
2. 2-(alpha-Hydroxyethyl)thiamine diphosphate + Enzyme N6-(lipoyl)lysine <=> [Dihydrolipoyllysine-residue acetyltransferase] S-acetyldihydrolipoyllysine + Thiamin diphosphate (R03270, EC 1.2.4.1). Catalysed by pyruvate dehydrogenase E1 component subunit alpha: 111870298, 111872189; pyruvate dehydrogenase E1 component subunit beta: Pdhb.
3. [Dihydrolipoyllysine-residue acetyltransferase] S-acetyldihydrolipoyllysine => Acetyl-CoA + Enzyme N6-(dihydrolipoyl)lysine. Acetyl-CoA + Enzyme N6-(dihydrolipoyl)lysine <=> CoA + [Dihydrolipoyllysine-residue acetyltransferase] S-acetyldihydrolipoyllysine (R02569, EC 2.3.1.12). Catalysed by pyruvate dehydrogenase E2 component (dihydrolipoyllysine-residue acetyltransferase): muc (111869003), 111871200.
* Alternative to steps 1-3: Pyruvate => Acetyl-CoA. Pyruvate + CoA + NAD+ <=> Acetyl-CoA + CO2 + NADH + H+ (R00209, EC 1.2.1.104). Catalysed by pyruvate dehydrogenase E1 component subunit alpha: 111870298, 111872189; pyruvate dehydrogenase E1 component subunit beta: Pdhb; dihydrolipoyl dehydrogenase: 111870532; pyruvate dehydrogenase E2 component (dihydrolipoyllysine-residue acetyltransferase): muc, 111871200.
4. Enzyme N6-(dihydrolipoyl)lysine <=> Enzyme N6-(lipoyl)lysine. Enzyme N6-(dihydrolipoyl)lysine + NAD+ <=> Enzyme N6-(lipoyl)lysine + NADH + H+ (R07618, EC 1.8.1.4). Catalysed by dihydrolipoyl dehydrogenase: 111870532.

Reaction sequence 2
1. Glycine + Lipoylprotein <=> [Protein]-S8-aminomethyldihydrolipoyllysine + CO2 (R03425, EC 1.4.4.2). Catalysed by glycine cleavage system P protein (glycine dehydrogenase): 111872921.
2. [Protein]-S8-aminomethyldihydrolipoyllysine + Tetrahydrofolate <=> Dihydrolipoylprotein + 5,10-Methylenetetrahydrofolate + Ammonia (R04125, EC 2.1.2.10). Catalysed by glycine cleavage system T protein (aminomethyltransferase): 111861646.
3. Dihydrolipoylprotein <=> Lipoylprotein. Dihydrolipoylprotein + NAD+ <=> Lipoylprotein + NADH + H+ (R03815, EC 1.8.1.4). Catalysed by dihydrolipoyl dehydrogenase: 111870532.
4. From the substrate of step 2: Glycine + Tetrahydrofolate => Ammonia + 5,10-Methylenetetrahydrofolate. Glycine + Tetrahydrofolate + NAD+ <=> 5,10-Methylenetetrahydrofolate + Ammonia + CO2 + NADH + H+ (R01221, EC 1.4.1.27). Catalysed by glycine cleavage system P protein (glycine dehydrogenase): 111872921; dihydrolipoyl dehydrogenase: 111870532; glycine cleavage system T protein (aminomethyltransferase): 111861646; glycine cleavage system H protein: ppl (111866959).

Reaction sequence 3
1. Octanoyl-[acp] => [Glycine cleavage system H]-N6-octanoyl-L-lysine. Octanoyl-[acp] + Glycine cleavage system H <=> [Glycine cleavage system H]-N6-octanoyl-L-lysine + Acyl-carrier protein (R12428, EC 2.3.1.181). Catalysed by lipoyl(octanoyl) transferase 2: Lipt2 (111864493).
2. [Glycine cleavage system H]-N6-octanoyl-L-lysine => Dihydrolipoylprotein. [Glycine cleavage system H]-N6-octanoyl-L-lysine + [Fe-S] cluster scaffold protein carrying a [4Fe-4S]2+ cluster + 2 S-Adenosyl-L-methionine + 2 Reduced [2Fe-2S] ferredoxin + 8 H+ <=> Dihydrolipoylprotein + [Fe-S] cluster scaffold protein + 2 Hydrogen sulfide + 4 Fe2+ + 2 L-Methionine + 2 5'-Deoxyadenosine + 2 Oxidized [2Fe-2S] ferredoxin (R12424, EC 2.8.1.8). Catalysed by lipoyl synthase: Las (111861311).
3. Dihydrolipoylprotein => Enzyme N6-(dihydrolipoyl)lysine. Dihydrolipoylprotein + Lipoyl-carrier protein E2 <=> Glycine cleavage system H + Enzyme N6-(dihydrolipoyl)lysine (R12432, EC 2.3.1.204). Catalysed by lipoyltransferase 1: Lipt1 (111866865).

Reaction sequence 4
1. Octanoyl-[acp] => [Lipoyl-carrier protein E2]-N6-octanoyl-L-lysine. Octanoyl-[acp] + Lipoyl-carrier protein E2 <=> [Lipoyl-carrier protein E2]-N6-octanoyl-L-lysine + Acyl-carrier protein (R12427, EC 2.3.1.181). Catalysed by lipoyltransferase 1: Lipt1.
2. [Lipoyl-carrier protein E2]-N6-octanoyl-L-lysine => Enzyme N6-(dihydrolipoyl)lysine. [Lipoyl-carrier protein E2]-N6-octanoyl-L-lysine + [Fe-S] cluster scaffold protein carrying a [4Fe-4S]2+ cluster + 2 S-Adenosyl-L-methionine + 2 Reduced [2Fe-2S] ferredoxin + 8 H+ <=> Enzyme N6-(dihydrolipoyl)lysine + [Fe-S] cluster scaffold protein + 2 Hydrogen sulfide + 4 Fe2+ + 2 L-Methionine + 2 5'-Deoxyadenosine + 2 Oxidized [2Fe-2S] ferredoxin (R12423, EC 2.8.1.8). Catalysed by lipoyl synthase: Las.
3. From the substrate of step 1: Octanoyl-[acp] => [Glycine cleavage system H]-N6-octanoyl-L-lysine. Reaction R12428 (Lipt2), as in step 1 of reaction sequence 3.
4. [Glycine cleavage system H]-N6-octanoyl-L-lysine => Dihydrolipoylprotein. Reaction R12424 (Las), as in step 2 of reaction sequence 3.

Further reactions
* Links Enzyme N6-(dihydrolipoyl)lysine + 2-Methylpropanoyl-CoA and [Dihydrolipoyllysine-residue (2-methylpropanoyl)transferase] S-(2-methylpropanoyl)dihydrolipoyllysine. 2-Methylpropanoyl-CoA + Enzyme N6-(dihydrolipoyl)lysine <=> CoA + [Dihydrolipoyllysine-residue (2-methylpropanoyl)transferase] S-(2-methylpropanoyl)dihydrolipoyllysine (R02662, EC 2.3.1.168). Catalysed by 2-oxoisovalerate dehydrogenase E2 component (dihydrolipoyl transacylase): Dbct (111868340).
* Links Enzyme N6-(dihydrolipoyl)lysine + (S)-2-Methylbutanoyl-CoA and [Dihydrolipoyllysine-residue (2-methylpropanoyl)transferase] S-(2-methylbutanoyl)dihydrolipoyllysine. (S)-2-Methylbutanoyl-CoA + Enzyme N6-(dihydrolipoyl)lysine <=> CoA + [Dihydrolipoyllysine-residue (2-methylpropanoyl)transferase] S-(2-methylbutanoyl)dihydrolipoyllysine (R03174, EC 2.3.1.168). Catalysed by 2-oxoisovalerate dehydrogenase E2 component (dihydrolipoyl transacylase): Dbct.
* Links Enzyme N6-(dihydrolipoyl)lysine + 3-Methylbutanoyl-CoA and [Dihydrolipoyllysine-residue (2-methylpropanoyl)transferase] S-(3-methylbutanoyl)dihydrolipoyllysine. 3-Methylbutanoyl-CoA + Enzyme N6-(dihydrolipoyl)lysine <=> CoA + [Dihydrolipoyllysine-residue (2-methylpropanoyl)transferase] S-(3-methylbutanoyl)dihydrolipoyllysine (R04097, EC 2.3.1.168). Catalysed by 2-oxoisovalerate dehydrogenase E2 component (dihydrolipoyl transacylase): Dbct.
* 2-Oxoglutarate + Thiamin diphosphate => 3-Carboxy-1-hydroxypropyl-ThPP. 2-Oxoglutarate + Thiamin diphosphate <=> 3-Carboxy-1-hydroxypropyl-ThPP + CO2 (R00621, EC 1.2.4.2). Catalysed by 2-oxoglutarate dehydrogenase E1 component: Nc73EF (111871787).
* 3-Carboxy-1-hydroxypropyl-ThPP + Enzyme N6-(lipoyl)lysine <=> [Dihydrolipoyllysine-residue succinyltransferase] S-succinyldihydrolipoyllysine + Thiamin diphosphate (R03316, EC 1.2.4.2). Catalysed by 2-oxoglutarate dehydrogenase E1 component: Nc73EF.
* Links Thiamin diphosphate + 3-Methyl-2-oxobutanoic acid and 2-Methyl-1-hydroxypropyl-ThPP. 3-Methyl-2-oxobutanoic acid + Thiamin diphosphate <=> 2-Methyl-1-hydroxypropyl-ThPP + CO2 (R07599, EC 1.2.4.4). Catalysed by 2-oxoisovalerate dehydrogenase E1 component subunit alpha: BckdhA (111875376); 2-oxoisovalerate dehydrogenase E1 component subunit beta: BckdhB (111867435).
* Links 2-Methyl-1-hydroxypropyl-ThPP + Enzyme N6-(lipoyl)lysine and Thiamin diphosphate + [Dihydrolipoyllysine-residue (2-methylpropanoyl)transferase] S-(2-methylpropanoyl)dihydrolipoyllysine. 2-Methyl-1-hydroxypropyl-ThPP + Enzyme N6-(lipoyl)lysine <=> [Dihydrolipoyllysine-residue (2-methylpropanoyl)transferase] S-(2-methylpropanoyl)dihydrolipoyllysine + Thiamin diphosphate (R07600, EC 1.2.4.4). Catalysed by 2-oxoisovalerate dehydrogenase E1 component subunit alpha: BckdhA; 2-oxoisovalerate dehydrogenase E1 component subunit beta: BckdhB.
* Links Thiamin diphosphate + 4-Methyl-2-oxopentanoate and 3-Methyl-1-hydroxybutyl-ThPP. 4-Methyl-2-oxopentanoate + Thiamin diphosphate <=> 3-Methyl-1-hydroxybutyl-ThPP + CO2 (R07601, EC 1.2.4.4). Catalysed by 2-oxoisovalerate dehydrogenase E1 component subunit alpha: BckdhA; 2-oxoisovalerate dehydrogenase E1 component subunit beta: BckdhB.
* Links 3-Methyl-1-hydroxybutyl-ThPP + Enzyme N6-(lipoyl)lysine and Thiamin diphosphate + [Dihydrolipoyllysine-residue (2-methylpropanoyl)transferase] S-(3-methylbutanoyl)dihydrolipoyllysine. 3-Methyl-1-hydroxybutyl-ThPP + Enzyme N6-(lipoyl)lysine <=> [Dihydrolipoyllysine-residue (2-methylpropanoyl)transferase] S-(3-methylbutanoyl)dihydrolipoyllysine + Thiamin diphosphate (R07602, EC 1.2.4.4). Catalysed by 2-oxoisovalerate dehydrogenase E1 component subunit alpha: BckdhA; 2-oxoisovalerate dehydrogenase E1 component subunit beta: BckdhB.
* Links Thiamin diphosphate + (S)-3-Methyl-2-oxopentanoic acid and 2-Methyl-1-hydroxybutyl-ThPP. (S)-3-Methyl-2-oxopentanoic acid + Thiamin diphosphate <=> 2-Methyl-1-hydroxybutyl-ThPP + CO2 (R07603, EC 1.2.4.4). Catalysed by 2-oxoisovalerate dehydrogenase E1 component subunit alpha: BckdhA; 2-oxoisovalerate dehydrogenase E1 component subunit beta: BckdhB.
* Links 2-Methyl-1-hydroxybutyl-ThPP + Enzyme N6-(lipoyl)lysine and Thiamin diphosphate + [Dihydrolipoyllysine-residue (2-methylpropanoyl)transferase] S-(2-methylbutanoyl)dihydrolipoyllysine. 2-Methyl-1-hydroxybutyl-ThPP + Enzyme N6-(lipoyl)lysine <=> [Dihydrolipoyllysine-residue (2-methylpropanoyl)transferase] S-(2-methylbutanoyl)dihydrolipoyllysine + Thiamin diphosphate (R07604, EC 1.2.4.4). Catalysed by 2-oxoisovalerate dehydrogenase E1 component subunit alpha: BckdhA; 2-oxoisovalerate dehydrogenase E1 component subunit beta: BckdhB.
* Thiamin diphosphate + 2-Oxoadipate => 4-Carboxy-1-hydroxybutyryl-ThPP. 2-Oxoadipate + Thiamin diphosphate <=> 4-Carboxy-1-hydroxybutyryl-ThPP + CO2 (R13166, EC 1.2.4.-). Catalysed by 2-oxoadipate dehydrogenase E1 component: 111870112.
* 4-Carboxy-1-hydroxybutyryl-ThPP + Enzyme N6-(lipoyl)lysine <=> [Dihydrolipoyllysine-residue succinyltransferase] S-glutaryldihydrolipoyllysine + Thiamin diphosphate (R13167, EC 1.2.4.-). Catalysed by 2-oxoadipate dehydrogenase E1 component: 111870112.
* [Dihydrolipoyllysine-residue succinyltransferase] S-glutaryldihydrolipoyllysine => Enzyme N6-(dihydrolipoyl)lysine + Glutaryl-CoA. Glutaryl-CoA + Enzyme N6-(dihydrolipoyl)lysine <=> CoA + [Dihydrolipoyllysine-residue succinyltransferase] S-glutaryldihydrolipoyllysine (R02571, EC 2.3.1.61). Catalysed by 2-oxoglutarate dehydrogenase E2 component (dihydrolipoamide succinyltransferase): 111866955.
* [Dihydrolipoyllysine-residue succinyltransferase] S-succinyldihydrolipoyllysine => Succinyl-CoA + Enzyme N6-(dihydrolipoyl)lysine. Succinyl-CoA + Enzyme N6-(dihydrolipoyl)lysine <=> CoA + [Dihydrolipoyllysine-residue succinyltransferase] S-succinyldihydrolipoyllysine (R02570, EC 2.3.1.61). Catalysed by 2-oxoglutarate dehydrogenase E2 component (dihydrolipoamide succinyltransferase): 111866955.
* Lipoyl-AMP => Enzyme N6-(lipoyl)lysine. Lipoyl-AMP + Lipoyl-carrier protein E2 <=> Enzyme N6-(lipoyl)lysine + AMP (R12450). Catalysed by lipoyltransferase 1: Lipt1.

The pathway described above: Lipoic acid metabolism - Cryptotermes secundus (drywood termite)
KEGG pathway csec00785
Class: Metabolism > Metabolism of cofactors and vitamins

Modules complete in this genome
* Glycine cleavage system (M00621)
* Pyruvate oxidation, pyruvate => acetyl-CoA (M00307)
* Lipoic acid biosynthesis, eukaryotes, octanoyl-ACP => dihydrolipoyl-H (M00882)
* Lipoic acid biosynthesis, animals and bacteria, octanoyl-ACP => dihydrolipoyl-H => dihydrolipoyl-E2 (M00883)
